One subsystem of EMBL GEMs Balneola vulgaris DSM 17893, a genome-scale metabolic model of Balneola vulgaris DSM 17893: 24 reactions and 15 genes.
The model file names no subsystems; reactions are grouped by the subsystem or pathway that their identifiers have in BiGG, VMH, KEGG or MetaCyc, so a group may be only a fragment of its pathway.

1. Acetoacetate transport via proton symport
   Acetoacetate [extracellular space] + H+ [extracellular space] <-> Acetoacetate [cytosol] + H+ [cytosol]

2. Acetaldehyde reversible transport
   Acetaldehyde [extracellular space] <-> Acetaldehyde [cytosol]
   Genes: none (spontaneous)

3. L alanine reversible transport via proton symport
   L-Alanine [extracellular space] + H+ [extracellular space] <-> L-Alanine [cytosol] + H+ [cytosol]
   Genes: WP_018126727.1 or WP_018127543.1

4. Alanine-Sodium symporter
   L-Alanine [extracellular space] + Sodium [extracellular space] -> L-Alanine [cytosol] + Sodium [cytosol]
   Genes: WP_018126727.1 or WP_018127543.1

5. Citrate transport via succinate antiport
   Succinate [cytosol] + Citrate [extracellular space] -> Citrate [cytosol] + Succinate [extracellular space]
   Genes: WP_018127275.1

6. CO2 transporter via diffusion
   CO2 [extracellular space] <-> CO2 [cytosol]
   Genes: none (spontaneous)

7. Deoxycytidine transport in via proton symport
   Deoxycytidine [extracellular space] + H+ [extracellular space] -> Deoxycytidine [cytosol] + H+ [cytosol]
   Genes: WP_018126406.1

8. Glyceraldehyde facilitated diffusion
   D-Glyceraldehyde [extracellular space] <-> D-Glyceraldehyde [cytosol]
   Genes: WP_083902134.1

9. Glycerol transport via channel
   Glycerol [cytosol] <-> Glycerol [extracellular space]
   Genes: WP_083902134.1

10. Glycine reversible transport via proton symport
   Glycine [extracellular space] + H+ [extracellular space] <-> Glycine [cytosol] + H+ [cytosol]
   Genes: WP_018127543.1

11. H2O transport via diffusion
   H2O [extracellular space] <-> H2O [cytosol]
   Genes: none (spontaneous)

12. H2St
   Hydrogen sulfide [extracellular space] <-> Hydrogen sulfide [cytosol]
   Genes: none (spontaneous)

13. Potassium reversible transport  via proton symport
   H+ [extracellular space] + Potassium [extracellular space] -> H+ [cytosol] + Potassium [cytosol]
   Genes: WP_018126300.1 or WP_018128325.1

14. Sodium proton antiporter  HNA is 11
   Sodium [cytosol] + H+ [extracellular space] -> H+ [cytosol] + Sodium [extracellular space]
   Genes: WP_018127269.1 or WP_018127928.1 or WP_018128212.1

15. Ammonia reversible transport
   Ammonium [extracellular space] <-> Ammonium [cytosol]
   Genes: none (spontaneous)

16. NMN permease
   NMN [extracellular space] -> NMN [cytosol]
   Genes: WP_018128341.1

17. O2 transport  diffusion
   O2 [extracellular space] <-> O2 [cytosol]
   Genes: none (spontaneous)

18. Pantothenate sodium symporter
   Sodium [extracellular space] + (R)-Pantothenate [extracellular space] <-> Sodium [cytosol] + (R)-Pantothenate [cytosol]
   Genes: WP_018127276.1

19. L proline reversible transport via proton symport
   H+ [extracellular space] + L-Proline [extracellular space] <-> H+ [cytosol] + L-Proline [cytosol]
   Genes: WP_018127531.1 or WP_018128612.1

20. Na+/Proline-L symporter
   Sodium [extracellular space] + L-Proline [extracellular space] -> Sodium [cytosol] + L-Proline [cytosol]
   Genes: WP_018127531.1

21. Spermidine transport out via proton antiport
   Spermidine [cytosol] + H+ [extracellular space] -> H+ [cytosol] + Spermidine [extracellular space]
   Genes: WP_018126444.1

22. Thiamine transport in via proton symport
   H+ [extracellular space] + Thiamin [extracellular space] -> H+ [cytosol] + Thiamin [cytosol]

23. Urea transport via facilitate diffusion
   Urea [extracellular space] <-> Urea [cytosol]
   Genes: WP_083902134.1

24. Uridine transport in via proton symport
   H+ [extracellular space] + Uridine [extracellular space] -> H+ [cytosol] + Uridine [cytosol]
   Genes: WP_018126406.1

Subsystem: Transport, extracellular